Ubiquinone biosynthesis in Thalassarche chlororhynchos

Class: Cofactor biosynthesis. Proteins placed by automatic annotation (unreviewed entries).

Member: 4-hydroxybenzoate polyprenyltransferase (EC 2.5.1.39). Genes: Ubiad1 (THACHL_R05970, A0A7L3JNH8)
  all-trans-decaprenyl diphosphate + 4-hydroxybenzoate = 4-hydroxy-3-(all-trans-decaprenyl)benzoate + diphosphate [RHEA:44564]
  menadiol + (2E,6E,10E)-geranylgeranyl diphosphate = menaquinol-4 + diphosphate [RHEA:74083]
Other members. Genes: Coq9 (THACHL_R03963, A0A7L3J0K8), Coq8a (THACHL_R07043, A0A7L3JBV0)
